Path2Models BMID000000141923: Reactions with no subsystem (part 1 of 3)
Organism: Wolbachia sp. subsp. Drosophila simulans (strain wRi)
331 reactions and 208 genes.

1. citrate hydroxymutase (MNXR30608_i), EC 4.2.1.3
   isocitrate(3-) <=> citrate  (intracellular)
   Genes: WRi_001470

2. citrate oxaloacetate-lyase (forming acetate from the pro-S carboxymethyl group of citrate) (MNXR1171_i), EC 4.1.3.6
   citrate <=> acetate + oxaloacetate  (intracellular)
   Genes: WRi_009870

3. MNXR62394_i, EC 1.2.5.1
   H2O + pyruvate + L-glutamine residue <=> CO(2) + an ubiquinol + acetate  (intracellular)
   Genes: MetaCyc_GHAN_270_MONOMER

4. MNXR63984_i
   H(+) + an ubiquinol + (S)-1-pyrroline-5-carboxylate <=> L-proline + L-glutamine residue  (intracellular)
   Genes: MetaCyc_GHAN_136_MONOMER

5. MNXR61449_i, EC 1.10.2.2
   2 a reduced c-type cytochrome + L-glutamine residue <=> an ubiquinol + 2 ferricytochrome c  (intracellular)
   Genes: MetaCyc_GHAN_1040_MONOMER or MetaCyc_GHAN_1041_MONOMER or MetaCyc_GHAN_1111_MONOMER

6. MNXR63906_i, EC 1.10.3.-
   4 H(+) + 2 H2O + 2 L-glutamine residue <=> 4 H(+) + 2 an ubiquinol + dioxygen  (intracellular)
   Genes: MetaCyc_GHAN_690_MONOMER or MetaCyc_GHAN_691_MONOMER

7. MNXR62587_i, EC 1.10.3.10, 1.10.3.11
   5 H(+) + 2 H2O + 2 L-glutamine residue <=> 5 H(+) + 2 an ubiquinol + dioxygen  (intracellular)
   Genes: MetaCyc_GHAN_690_MONOMER or MetaCyc_GHAN_691_MONOMER

8. MNXR63912_i, EC 1.6.5.3, 1.6.5.9
   H(+) + NADH(2-) + L-glutamine residue <=> an ubiquinol + NAD(+)  (intracellular)
   Genes: MetaCyc_GHAN_82_MONOMER or MetaCyc_GHAN_83_MONOMER or MetaCyc_GHAN_353_MONOMER or MetaCyc_GHAN_696_MONOMER or MetaCyc_GHAN_857_MONOMER or MetaCyc_GHAN_858_MONOMER or MetaCyc_GHAN_859_MONOMER or MetaCyc_GHAN_860_MONOMER or MetaCyc_GHAN_861_MONOMER or MetaCyc_GHAN_870_MONOMER or MetaCyc_GHAN_874_MONOMER or MetaCyc_GHAN_1225_MONOMER or MetaCyc_GHAN_1226_MONOMER or MetaCyc_GHAN_1227_MONOMER or MetaCyc_GHAN_1232_MONOMER

9. MNXR62045_i, EC 1.6.5.3
   5 H(+) + NADH(2-) + L-glutamine residue <=> 4 H(+) + an ubiquinol + NAD(+)  (intracellular)
   Genes: MetaCyc_GHAN_82_MONOMER or MetaCyc_GHAN_83_MONOMER or MetaCyc_GHAN_353_MONOMER or MetaCyc_GHAN_696_MONOMER or MetaCyc_GHAN_857_MONOMER or MetaCyc_GHAN_858_MONOMER or MetaCyc_GHAN_859_MONOMER or MetaCyc_GHAN_860_MONOMER or MetaCyc_GHAN_861_MONOMER or MetaCyc_GHAN_870_MONOMER or MetaCyc_GHAN_874_MONOMER or MetaCyc_GHAN_1225_MONOMER or MetaCyc_GHAN_1226_MONOMER or MetaCyc_GHAN_1227_MONOMER or MetaCyc_GHAN_1232_MONOMER

10. MNXR63948_i, EC 1.3.5.2, 1.3.99.11
   (S)-dihydroorotate + L-glutamine residue <=> an ubiquinol + orotate  (intracellular)
   Genes: MetaCyc_GHAN_1147_MONOMER

11. MNXR64189_i, EC 1.3.5.1
   succinate(2-) + L-glutamine residue <=> an ubiquinol + fumarate(2-)  (intracellular)
   Genes: MetaCyc_GHAN_286_MONOMER or MetaCyc_GHAN_704_MONOMER or MetaCyc_GHAN_1132_MONOMER

12. succinate:acceptor oxidoreductase (MNXR56677_i), EC 1.3.99.1
   AH2 + fumarate(2-) <=> succinate(2-) + an oxidized electron acceptor  (intracellular)
   Genes: WRi_003080 or WRi_007490 or WRi_012000 or WRi_012010

13. MNXR57578_i, EC 4.1.99.19
   2 H(+) + 2-iminoacetate + 5'-deoxyadenosine + L-methionine zwitterion + 4-methylphenol + an oxidized electron acceptor <=> S-adenosyl-L-methionine + AH2 + L-tyrosine zwitterion  (intracellular)

14. ammonia monooxygenase (MNXR61178_i), EC 1.14.99.39
   H2O + hydroxylamine + an oxidized electron acceptor <=> NH4(+) + AH2 + dioxygen  (intracellular)

15. MNXR62055_i, EC 1.14.-.-
   H2O + 3-demethylubiquinol-8 + an oxidized electron acceptor <=> 5-methoxy-2-methyl-3-octaprenylhydroquinone + AH2 + dioxygen  (intracellular)
   Genes: MetaCyc_GHAN_69_MONOMER

16. MNXR36762_i, EC 2.1.1.201
   H(+) + 5-methoxy-2-methyl-3-octaprenylhydroquinone + S-adenosyl-L-homocysteine <=> S-adenosyl-L-methionine + 6-methoxy-2-octaprenylhydroquinone  (intracellular)
   Genes: MetaCyc_GHAN_365_MONOMER

17. MNXR36761_i, EC 1.14.13.-
   H2O + NADP(+) + 6-methoxy-2-octaprenylhydroquinone <=> H(+) + 2-methoxy-6-(all-trans-octaprenyl)phenol + dioxygen + NADPH  (intracellular)
   Genes: MetaCyc_GHAN_69_MONOMER

18. MNXR22215_i
   2 Fe(2+) + 2 dioxygen <=> 2 Fe(3+) + 2 superoxide  (intracellular)

19. MNXR62621_i
   H(+) + Fe(2+) + hydrogen peroxide <=> Fe(3+) + H2O + hydroxyl  (intracellular)

20. MNXR62372_i
   H(+) + 8-oxo-dGTP <=> dGTP(3-) + hydroxyl  (intracellular)

21. MNXR62371_i
   H(+) + 8-oxo-GTP <=> GTP + hydroxyl  (intracellular)

22. MNXR24366_i
   H2O + dGTP(3-) + an oxidized flavodoxin <=> a reduced flavodoxin + GTP  (intracellular)

23. MNXR24363_i
   H2O + dCTP(3-) + an oxidized flavodoxin <=> a reduced flavodoxin + CTP(3-)  (intracellular)

24. MNXR24364_i
   H2O + an oxidized flavodoxin + dUTP(3-) <=> UTP (3-) + a reduced flavodoxin  (intracellular)

25. MNXR24365_i
   H2O + dATP + an oxidized flavodoxin <=> ATP + a reduced flavodoxin  (intracellular)

26. MNXR63932_i, EC 2.7.7.41
   H(+) + a 1,2-diacylglycerol-3-phosphate + CTP(3-) <=> diphosphate(3-) + a CDP-2,3,4-saturated-diacylglycerol  (intracellular)
   Genes: MetaCyc_GHAN_317_MONOMER

27. MNXR63935_i, EC 2.5.1.75
   Dimethylallyl diphosphate + polynucleotide <=> diphosphate(3-) + a tRNA containing N6-dimethylallyladenosine  (intracellular)
   Genes: MetaCyc_GHAN_742_MONOMER

28. MNXR61937_i, EC 6.5.1.1
   diphosphate(3-) + AMP + deoxyribonucleotide <=> deoxyribonucleotide + ATP + (deoxynucleotides)(m)  (intracellular)
   Genes: MetaCyc_GHAN_580_MONOMER

29. MNXR61938_i, EC 6.5.1.2
   DNA + NAD(+) + (deoxynucleotides)(m) <=> AMP + beta-nicotinamide D-ribonucleotide + (deoxynucleotides)(m)  (intracellular)
   Genes: MetaCyc_GHAN_580_MONOMER

30. MNXR14612_i, EC 2.7.7.48, 2.7.7.6
   diphosphate(3-) + RNA <=> RNA + ribonucleoside triphosphate  (intracellular)
   Genes: MetaCyc_GHAN_23_MONOMER or MetaCyc_GHAN_460_MONOMER

31. MNXR17217_i, EC 2.7.7.56, 2.7.7.8
   RNA + ribonucleoside diphosphate <=> RNA + phosphate  (intracellular)
   Genes: MetaCyc_GHAN_791_MONOMER or MetaCyc_GHAN_279_MONOMER

32. ATP:nucleoside-diphosphate phosphotransferase (MNXR8314_i), EC 2.7.4.6
   H(+) + ATP + ribonucleoside diphosphate <=> ribonucleoside triphosphate + ADP  (intracellular)
   Genes: MetaCyc_GHAN_1090_MONOMER

33. MNXR62071_i, EC 2.7.7.19
   ATP + messenger RNA <=> diphosphate(3-) + messenger RNA  (intracellular)
   Genes: MetaCyc_GHAN_279_MONOMER

34. MNXR24844_i, EC 2.7.7.72
   ATP + a tRNA precursor + 2 CTP(3-) <=> 3 diphosphate(3-) + a tRNA containing a 3' CCA end  (intracellular)
   Genes: MetaCyc_GHAN_279_MONOMER

35. MNXR63715_i, EC 2.5.1.39
   4-hydroxybenzoate + all-trans-Heptaprenyl diphosphate <=> diphosphate(3-) + 3-heptaprenyl-4-hydroxybenzoate  (intracellular)
   Genes: MetaCyc_GHAN_1274_MONOMER

36. MNXR56197_i, EC 2.5.1.39
   H(+) + diphosphate(3-) + 3-decaprenyl-4-hydroxybenzoate <=> 4-hydroxybenzoate + all-trans-decaprenyl diphosphate  (intracellular)
   Genes: MetaCyc_GHAN_1274_MONOMER

37. MNXR21421_i, EC 2.5.1.39
   4-hydroxybenzoate + a polyisoprenyl diphosphate <=> diphosphate(3-) + a 4-hydroxy-3-polyprenylbenzoate  (intracellular)
   Genes: MetaCyc_GHAN_1274_MONOMER

38. diphosphate phosphohydrolase (MNXR4373_i), EC 3.6.1.1
   H(+) + 2 phosphate <=> diphosphate(3-) + H2O  (intracellular)
   Genes: MetaCyc_GHAN_1167_MONOMER

39. MNXR24126_i
   diphosphate(3-) + AMP + a tRNA 2-thiouridine34 + a [TusE sulfur carrier protein]-L-cysteine <=> a tRNA uridine34 + a [TusE sulfur carrier protein]-S-sulfanylcysteine + ATP  (intracellular)
   Genes: MetaCyc_GHAN_1165_MONOMER

40. MNXR63196_i, EC 6.3.4.19
   2 H(+) + diphosphate(3-) + AMP + a [tRNAIle2]-2-lysidine34 <=> a [tRNAIle2]-cytidine34 + ATP + L-lysinium(1+)  (intracellular)
   Genes: MetaCyc_GHAN_1161_MONOMER

41. Deoxynucleoside triphosphate:DNA deoxynucleotidyltransferase (MNXR59141_i), EC 2.7.7.31, 2.7.7.49, 2.7.7.7
   2'-deoxyribonucleoside triphosphate + DNA <=> diphosphate(3-) + DNA  (intracellular)
   Genes: MetaCyc_GHAN_389_MONOMER or MetaCyc_GHAN_582_MONOMER or MetaCyc_GHAN_897_MONOMER or MetaCyc_GHAN_1036_MONOMER or MetaCyc_GHAN_122_MONOMER or MetaCyc_GHAN_327_MONOMER or MetaCyc_GHAN_341_MONOMER or MetaCyc_GHAN_497_MONOMER or MetaCyc_GHAN_529_MONOMER or MetaCyc_GHAN_888_MONOMER or MetaCyc_GHAN_939_MONOMER or MetaCyc_GHAN_971_MONOMER or MetaCyc_GHAN_995_MONOMER

42. MNXR36846_i, EC 3.1.11.2
   DNA <=> DNA + a nucleoside monophosphate  (intracellular)
   Genes: MetaCyc_GHAN_895_MONOMER

43. MNXR37944_i, EC 3.1.13.1
   a tRNA precursor with a 5' extension and a long 3' trailer <=> a tRNA precursor with a 5' extension + a nucleoside monophosphate  (intracellular)

44. MNXR24308_i, EC 3.1.26.5
   a tRNA precursor with a 5' extension <=> a single-stranded RNA + an uncharged tRNA  (intracellular)

45. MNXR19665_i, EC 3.1.26.5
   a tRNA precursor with a 5' extension and a short 3' extension <=> a single-stranded RNA + a tRNA precursor with a short 3' extension  (intracellular)

46. MNXR19663_i, EC 3.1.26.3
   RNase III mRNA processing substrate <=> RNase III processing product mRNA + 2 a single-stranded RNA  (intracellular)
   Genes: MetaCyc_GHAN_1148_MONOMER

47. MNXR38000_i, EC 2.7.7.56
   ribonucleoside diphosphate + an uncharged tRNA <=> a tRNA precursor with a short 3' extension + phosphate  (intracellular)
   Genes: MetaCyc_GHAN_279_MONOMER

48. MNXR38002_i, EC 3.1.13.5
   a tRNA precursor with a short 3' extension <=> an uncharged tRNA + a nucleoside monophosphate  (intracellular)
   Genes: MetaCyc_GHAN_160_MONOMER

49. MNXR37998_i, EC 3.1.13.1
   a tRNA precursor with a 5' extension and a long 3' trailer <=> a tRNA precursor with a 5' extension and a short 3' extension + a nucleoside monophosphate  (intracellular)
   Genes: MetaCyc_GHAN_791_MONOMER

50. MNXR24313_i, EC 3.1.26.12
   a polycistronic tRNA precursor <=> a tRNA precursor with a 5' extension and a short 3' extension + a polycistronic tRNA precursor  (intracellular)

51. MNXR37999_i, EC 2.7.7.56
   ribonucleoside diphosphate + a tRNA precursor with a 5' extension <=> a tRNA precursor with a 5' extension and a short 3' extension + phosphate  (intracellular)
   Genes: MetaCyc_GHAN_279_MONOMER

52. MNXR38001_i, EC 3.1.13.5
   a tRNA precursor with a 5' extension and a short 3' extension <=> a tRNA precursor with a 5' extension + a nucleoside monophosphate  (intracellular)
   Genes: MetaCyc_GHAN_160_MONOMER

53. MNXR61640_i, EC 3.1.13.5
   a nucleoside monophosphate + polynucleotide <=> a tRNA precursor  (intracellular)
   Genes: MetaCyc_GHAN_160_MONOMER

54. MNXR61655_i, EC 3.1.26.4
   H2O + a RNA-DNA hybrid <=> DNA + a nucleoside monophosphate  (intracellular)
   Genes: MetaCyc_GHAN_445_MONOMER or MetaCyc_GHAN_1208_MONOMER

55. MNXR37948_i, EC 3.1.11.-
   DNA <=> a nucleoside monophosphate  (intracellular)
   Genes: MetaCyc_GHAN_132_MONOMER

56. MNXR61647_i, EC 3.1.21.7
   H2O + DNA <=> a 5'-phospho terminated DNA + a 3'-hydroxy terminated DNA  (intracellular)
   Genes: MetaCyc_GHAN_1223_MONOMER

57. MNXR61738_i, EC 3.2.2.21
   DNA + an alkylated nucleobase <=> an alkylated DNA + H2O  (intracellular)
   Genes: MetaCyc_GHAN_1215_MONOMER

58. MNXR36914_i, EC 3.2.2.23
   DNA + 2,6-diamino-5-formamido-4-hydroxypyrimidine <=> a DNA containing ring-opened 7-methylguanine + H2O  (intracellular)
   Genes: MetaCyc_GHAN_1067_MONOMER

59. MNXR24306_i, EC 3.1.26.12
   a polycistronic tRNA precursor <=> a polycistronic tRNA precursor + a tRNA precursor with a 5' extension and a long 3' trailer  (intracellular)

60. MNXR63877_i
   ATP + octanoate + lipoylprotein <=> diphosphate(3-) + AMP + a [lipoyl-carrier protein] N6-octanoyl-L-lysine  (intracellular)

61. MNXR63989_i, EC 2.3.1.181
   an octanoyl-[acp] + lipoylprotein <=> a [lipoyl-carrier protein] N6-octanoyl-L-lysine + holo-[acyl-carrier protein]  (intracellular)
   Genes: MetaCyc_GHAN_911_MONOMER

62. MNXR63990_i, EC 2.8.1.8
   2 5'-deoxyadenosine + 2 L-methionine zwitterion + a [lipoyl-carrier protein] N6-lipoyl-L-lysine <=> 2 S-adenosyl-L-methionine + a [lipoyl-carrier protein] N6-octanoyl-L-lysine + 2 hydrogen sulfide  (intracellular)
   Genes: MetaCyc_GHAN_366_MONOMER

63. MNXR57541_i, EC 2.1.1.221
   H(+) + S-adenosyl-L-homocysteine + N1-methylguanine9 in tRNA <=> guanine9 in tRNA + S-adenosyl-L-methionine  (intracellular)
   Genes: MetaCyc_GHAN_917_MONOMER

64. MNXR57540_i, EC 2.1.1.228
   H(+) + S-adenosyl-L-homocysteine + N1-methylguanine37 in tRNA <=> guanine37 in tRNA + S-adenosyl-L-methionine  (intracellular)
   Genes: MetaCyc_GHAN_917_MONOMER

65. MNXR1632_i, EC 2.1.1.64
   H(+) + S-adenosyl-L-homocysteine + ubiquinol-8 <=> S-adenosyl-L-methionine + 3-demethylubiquinol-8  (intracellular)
   Genes: MetaCyc_GHAN_404_MONOMER

66. MNXR49860_i, EC 2.8.1.-
   H(+) + S-adenosyl-L-homocysteine + 5'-deoxyadenosine + L-methionine zwitterion + an unsulfurated sulfur acceptor + 2-methylthio-N-6-isopentyl adenosine-37 tRNA <=> 2 S-adenosyl-L-methionine + N-6-isopentyl adenosine-37 tRNA + S-sulfanyl-[acceptor]  (intracellular)
   Genes: MetaCyc_GHAN_301_MONOMER or MetaCyc_GHAN_1133_MONOMER

67. MNXR49618_i
   an L-cysteine desulfurase + S-sulfanyl-[acceptor] <=> an [L-cysteine desulfurase]-S-sulfanyl-L-cysteine + a sulfur acceptor  (intracellular)
   Genes: MetaCyc_GHAN_890_MONOMER

68. MNXR24160_i, EC 2.8.1.7
   L-cysteine zwitterion + an L-cysteine desulfurase <=> L-alanine zwitterion + an [L-cysteine desulfurase]-S-sulfanyl-L-cysteine  (intracellular)
   Genes: MetaCyc_GHAN_890_MONOMER

69. MNXR49832_i, EC 2.8.1.7
   L-cysteine zwitterion + a [ThiI sulfur-carrier protein]-L-cysteine <=> a [ThiI sulfur-carrier protein]-S-sulfanylcysteine + L-alanine zwitterion  (intracellular)
   Genes: MetaCyc_GHAN_890_MONOMER

70. MNXR24016_i
   a ThiI sulfur-carrier protein + AMP + a thiocarboxy-adenylated-[ThiS-Protein] <=> a [ThiI sulfur-carrier protein]-S-sulfanylcysteine + a carboxy-adenylated-[ThiS sulfur-carrier protein]  (intracellular)

71. MNXR24017_i, EC 2.7.7.73
   diphosphate(3-) + a carboxy-adenylated-[ThiS sulfur-carrier protein] <=> a ThiS sulfur-carrier protein + ATP  (intracellular)

72. MNXR24802_i, EC 2.8.1.10
   2-iminoacetate + 1-deoxy-D-xylulose 5-phosphate(2-) + a thiocarboxy-adenylated-[ThiS-Protein] <=> a ThiS sulfur-carrier protein + 2 H2O + (R,Z)- 2-(2-carboxy-4-methylthiazol-5(2H)-ylidene)ethyl phosphate  (intracellular)

73. MNXR62633_i, EC 2.8.1.7
   H(+) + L-cysteine zwitterion + a sulfur acceptor <=> L-alanine zwitterion + S-sulfanyl-[acceptor]  (intracellular)
   Genes: MetaCyc_GHAN_890_MONOMER

74. MNXR24116_i
   H(+) + S-adenosyl-L-homocysteine + a [protein]-N5-methyl-L-glutamine <=> S-adenosyl-L-methionine + a [protein]-L-glutamine  (intracellular)
   Genes: MetaCyc_GHAN_11_MONOMER

75. MNXR24845_i, EC 2.1.1.33
   S-adenosyl-L-homocysteine + N7-methylguanine46 in tRNA <=> guanine46 in tRNA + S-adenosyl-L-methionine  (intracellular)
   Genes: MetaCyc_GHAN_1059_MONOMER

76. acyl-ACP:sn-glycerol-3-phosphate 1-O-acyltransferase (MNXR61130_i), EC 2.3.1.15
   sn-glycerol 3-phosphate(2-) + acyl-[acyl-carrier protein] <=> 1-acyl-sn-glycerol 3-phosphate + holo-[acyl-carrier protein]  (intracellular)
   Genes: MetaCyc_GHAN_879_MONOMER

77. acyl-ACP:1-acyl-sn-glycerol-3-phosphate 2-O-acyltransferase (MNXR61131_i), EC 2.3.1.51
   a 1,2-diacylglycerol-3-phosphate + holo-[acyl-carrier protein] <=> 1-acyl-sn-glycerol 3-phosphate + acyl-[acyl-carrier protein]  (intracellular)
   Genes: MetaCyc_GHAN_928_MONOMER

78. MNXR63931_i, EC 2.3.1.51
   a 1,2-diacylglycerol-3-phosphate + holo-[acyl-carrier protein] <=> 1-acyl-sn-glycerol 3-phosphate + a 2,3,4-saturated fatty acyl-[acp]  (intracellular)

79. MNXR36837_i, EC 2.3.1.41
   CO(2) + a 3-oxoacyl-[acp] + holo-[acyl-carrier protein] <=> a 2,3,4-saturated fatty acyl-[acp] + a malonyl-[acp]  (intracellular)
   Genes: MetaCyc_GHAN_1101_MONOMER

80. MNXR20331_i, EC 1.3.1.10
   H(+) + a trans-2-enoyl-[acyl-carrier protein] + NADPH <=> NADP(+) + a 2,3,4-saturated fatty acyl-[acp]  (intracellular)

81. MNXR20330_i, EC 1.3.1.9
   H(+) + NADH(2-) + a trans-2-enoyl-[acyl-carrier protein] <=> a 2,3,4-saturated fatty acyl-[acp] + NAD(+)  (intracellular)

82. pyruvate:NAD+ 2-oxidoreductase (CoA-acetylating) (MNXR4132_i), EC 1.2.1.-, 1.2.1.51, 1.2.4.1, 1.8.1.4, 2.3.1.12
   CoA + pyruvate + NAD(+) <=> NADH(2-) + CO(2) + acetyl-CoA(4-)  (intracellular)
   Genes: WRi_002920 or WRi_003250 or WRi_004760 or WRi_007260 or WRi_011520 or MetaCyc_GHAN_270_MONOMER

83. MNXR61851_i, EC 2.3.1.9
   CoA + acetoacetyl-CoA <=> 2 acetyl-CoA(4-)  (intracellular)

84. MNXR62018_i, EC 4.1.1.9
   H(+) + malonyl-CoA <=> CO(2) + acetyl-CoA(4-)  (intracellular)
   Genes: MetaCyc_GHAN_274_MONOMER

85. MNXR61852_i, EC 6.4.1.2
   H(+) + ADP + phosphate + malonyl-CoA <=> acetyl-CoA(4-) + ATP + bicarbonate  (intracellular)
   Genes: MetaCyc_GHAN_289_MONOMER or MetaCyc_GHAN_1064_MONOMER

86. R07641 (MNXR1067_i), EC 6.3.4.16, 6.3.5.5
   2 H(+) + carbamoyl phosphate(2-) + 2 ADP + phosphate <=> NH4(+) + 2 ATP + bicarbonate  (intracellular)
   Genes: MetaCyc_GHAN_488_MONOMER or MetaCyc_GHAN_1250_MONOMER

87. MNXR62080_i, EC 6.4.1.3
   H(+) + ADP + phosphate + (S)-methylmalonyl-CoA <=> ATP + bicarbonate + propanoyl-CoA  (intracellular)
   Genes: MetaCyc_GHAN_289_MONOMER or MetaCyc_GHAN_1064_MONOMER

88. MNXR6776_i, EC 4.1.1.31
   oxaloacetate + phosphate <=> bicarbonate + phosphoenolpyruvate  (intracellular)

89. MNXR20175_i, EC 6.3.4.14
   H(+) + a carboxylated-biotinylated [BCCP dimer] + ADP + phosphate <=> ATP + bicarbonate + a biotinylated [BCCP dimer]  (intracellular)

90. MNXR22800_i
   2 a biotinylated [BCCP monomer] <=> a biotinylated [BCCP dimer]  (intracellular)

91. MNXR63875_i, EC 6.4.1.2
   a biotinylated [BCCP dimer] + malonyl-CoA <=> a carboxylated-biotinylated [BCCP dimer] + acetyl-CoA(4-)  (intracellular)

92. MNXR24111_i, EC 2.3.1.12
   CoA + a [pyruvate dehydrogenase E2 protein] N6-S-acetyldihydrolipoyl-L-lysine <=> a [pyruvate dehydrogenase E2 protein] N6-dihydrolipoyl-L-lysine + acetyl-CoA(4-)  (intracellular)
   Genes: MetaCyc_GHAN_270_MONOMER

93. MNXR24110_i, EC 1.8.1.4
   H(+) + NADH(2-) + a [pyruvate dehydrogenase E2 protein] N6-lipoyl-L-lysine <=> a [pyruvate dehydrogenase E2 protein] N6-dihydrolipoyl-L-lysine + NAD(+)  (intracellular)
   Genes: MetaCyc_GHAN_270_MONOMER or MetaCyc_GHAN_441_MONOMER or MetaCyc_GHAN_681_MONOMER

94. 2-Oxoglutarate dehydrogenase complex (MNXR595_i), EC 1.2.1.52, 1.2.4.2, 1.8.1.4, 2.3.1.61
   CoA + 2-oxoglutarate + NAD(+) <=> NADH(2-) + CO(2) + succinyl-CoA(5-)  (intracellular)
   Genes: WRi_003570 or WRi_004760 or WRi_007260 or WRi_013360

95. 2-oxoglutarate:[dihydrolipoyllysine-residue succinyltransferase]-lipoyllysine 2-oxidoreductase (decarboxylating, acceptor-succinylating) (MNXR48458_i), EC 1.2.4.2
   2 H(+) + 2-oxoglutarate + Enzyme N6-(lipoyl)lysine <=> CO(2) + [Dihydrolipoyllysine-residue succinyltransferase] S-succinyldihydrolipoyllysine  (intracellular)
   Genes: WRi_003570 or WRi_004760 or WRi_007260 or WRi_013360

96. MNXR63219_i
   H(+) + a 2(R)-hydroperoxy fatty acid <=> CO(2) + H2O + fatty aldehyde  (intracellular)

97. 2-oxoglutarate:oxygen oxidoreductase (decarboxylating, ethylene-forming) (MNXR9562_i), EC 1.13.12.19
   2 H(+) + 2-oxoglutarate + dioxygen <=> 3 CO(2) + H2O + ethene  (intracellular)

98. MNXR9564_i, EC 1.14.11.34
   H(+) + N(omega)-hydroxyarginine + CO(2) + succinate(2-) <=> 2-oxoglutarate + dioxygen + L-argininium(1+)  (intracellular)

99. MNXR3068_i, EC 1.1.1.286, 1.1.1.41
   D-threo-isocitrate(3-) + NAD(+) <=> NADH(2-) + CO(2) + 2-oxoglutarate  (intracellular)
   Genes: MetaCyc_GHAN_592_MONOMER

100. MNXR61625_i
   CoA + 2-oxoglutarate + NAD(+) <=> NADH(2-) + CO(2) + succinyl-CoA  (intracellular)
   Genes: MetaCyc_GHAN_1264_MONOMER

101. MNXR64196_i, EC 2.3.1.117
   H2O + (S)-2,3,4,5-tetrahydrodipicolinate(2-) + succinyl-CoA <=> CoA + L-2-succinylamino-6-oxoheptanedioate(3-)  (intracellular)
   Genes: MetaCyc_GHAN_613_MONOMER

102. MNXR61836_i, EC 2.3.1.37
   H(+) + glycine + succinyl-CoA <=> CoA + CO(2) + 5-aminolevulinate  (intracellular)
   Genes: MetaCyc_GHAN_1236_MONOMER

103. MNXR63862_i, EC 4.1.1.41
   H(+) + (R)-methylmalonyl-CoA <=> CO(2) + propanoyl-CoA  (intracellular)
   Genes: MetaCyc_GHAN_289_MONOMER or MetaCyc_GHAN_1064_MONOMER

104. MNXR63861_i, EC 2.8.3.-
   propionate + succinyl-CoA <=> succinate(2-) + propanoyl-CoA  (intracellular)

105. MNXR62031_i, EC 4.1.1.41
   H(+) + (S)-methylmalonyl-CoA <=> CO(2) + propanoyl-CoA  (intracellular)
   Genes: MetaCyc_GHAN_289_MONOMER or MetaCyc_GHAN_1064_MONOMER

106. MNXR64061_i, EC 6.4.1.3
   H(+) + 2-carboxyl-cerotoyl-CoA <=> hexacosanoyl-CoA + CO(2)  (intracellular)
   Genes: MetaCyc_GHAN_289_MONOMER or MetaCyc_GHAN_1064_MONOMER

107. R09094 (MNXR55423_i)
   H(+) + formate <=> CO(2) + H2  (intracellular)
   Genes: MetaCyc_GHAN_353_MONOMER

108. MNXR62388_i, EC 2.3.1.180
   a 3-oxo-glutaryl-[acp] methyl ester + CoA + CO(2) <=> a malonyl-[acp] + malonyl-CoA methyl ester  (intracellular)
   Genes: MetaCyc_GHAN_878_MONOMER

109. MNXR37885_i, EC 2.3.1.41
   CO(2) + a 3-oxo-palmitoyl-[acp] + holo-[acyl-carrier protein] <=> a myristoyl-[acp] + a malonyl-[acp]  (intracellular)

110. MNXR23953_i, EC 1.3.1.9
   H(+) + NADH(2-) + a trans tetradec-2-enoyl-[acp] <=> a myristoyl-[acp] + NAD(+)  (intracellular)

111. MNXR23880_i, EC 1.3.1.39
   H(+) + NADPH + a trans tetradec-2-enoyl-[acp] <=> NADP(+) + a myristoyl-[acp]  (intracellular)
   Genes: MetaCyc_GHAN_153_MONOMER or MetaCyc_GHAN_1079_MONOMER